MapMan bin: RNA processing > organelle machinery > ribonuclease activities > endoribonuclease (RNase E)
Species: Fragaria vesca
Database: MapMan bin assignment (PLAZA 5.0)
Identifier: 16.11.1.3
Parent bin: RNA processing > organelle machinery > ribonuclease activities

Genes assigned to this bin (1):
- FvH4_6g40410
